AMP biosynthesis via salvage pathway in Paracoccus tibetensis

Class: Purine metabolism. Proteins placed by automatic annotation (unreviewed entries).

Sub-pathway: AMP from ADP
Step 1 of 1: adenylate kinase (EC 2.7.4.3). Genes: adk (SAMN05660710_03021, A0A1G5J6V8)
  AMP + ATP = 2 ADP [RHEA:12973]

Sub-pathway: AMP from adenine
Step 1 of 1: adenine phosphoribosyltransferase (EC 2.4.2.7). Genes: apt (SAMN05660710_03134, A0A1G5JE92)
  AMP + diphosphate = 5-phospho-alpha-D-ribose 1-diphosphate + adenine [RHEA:16609]
